AGORA2 Staphylococcus cohnii hu 01: Butanoate metabolism
Organism: Staphylococcus cohnii hu 01
13 reactions and 20 genes.

reaction | equation | compartment | EC | gene rule | PMID
ACACCTr: Acetyl-CoA:acetoacetyl-CoA transferase, reversible | Acetoacetyl-CoA + Acetate <-> Acetoacetate + Acetyl-CoA | cytosol | 2.8.3.8 | g.213837.CDS.1679 and g.213837.CDS.1525 | -
BDH: (R)-3-Hydroxybutanoate:NAD+ oxidoreductase | (R)-3-hydroxybutyrate + Nicotinamide adenine dinucleotide <-> Acetoacetate + proton + Nicotinamide adenine dinucleotide - reduced | cytosol | 1.1.1.30 | g.213837.CDS.2637 | -
ACTNDH: acetoin dehydrogenase complex | (R)-Acetoin + Coenzyme A + Nicotinamide adenine dinucleotide <-> Acetaldehyde + Acetyl-CoA + proton + Nicotinamide adenine dinucleotide - reduced | cytosol | 2.3.1.190 | g.213837.CDS.2505 and g.213837.CDS.2280 and g.213837.CDS.2136 and g.213837.CDS.2014 | -
BUTCTr: Acetyl-CoA:butyrate-CoA transferase, reversible | Acetate + Butanoyl-CoA <-> Acetyl-CoA + Butyrate | cytosol | 2.8.3.8 | g.213837.CDS.1525 and g.213837.CDS.1679 | -
BUTKr: Butyrate kinase, reversible | ATP + Butyrate <-> ADP + Butanoyl phosphate | cytosol | 2.7.2.7 | g.213837.CDS.3409 | -
ACLDC: acetolactate decarboxylase | (S)-2-Acetolactate + proton -> (R)-Acetoin + Carbon dioxide | cytosol | 4.1.1.5 | g.213837.CDS.1721 | -
BTDD_RR: R R butanediol dehydrogenase | R R 2 3 Butanediol + Nicotinamide adenine dinucleotide <-> (R)-Acetoin + proton + Nicotinamide adenine dinucleotide - reduced | cytosol | 1.1.1.4 | g.213837.CDS.1418 | -
HMGL: Hydroxymethylglutaryl-CoA lyase | Hydroxymethylglutaryl-CoA -> Acetoacetate + Acetyl-CoA | cytosol | 4.1.3.4 | g.213837.CDS.4428 | -
PHPB2i: acetoacetyl-CoA reductase reversible | Acetoacetyl-CoA + proton + Nicotinamide adenine dinucleotide phosphate - reduced -> (S)-3-hydroxybutanoyl-CoA(4-) + Nicotinamide adenine dinucleotide phosphate | cytosol | - | g.213837.CDS.4981 or g.213837.CDS.4981 | -
SBTDOX: (S,S)-Butane-2,3-diol:NAD+ oxidoreductase | (S,S)-2,3-Butanediol + Nicotinamide adenine dinucleotide <-> (S)-Acetoin + proton + Nicotinamide adenine dinucleotide - reduced | cytosol | 1.1.1.76 | g.213837.CDS.1418 | -
SSALyr: succinate-semialdehyde dehydrogenase (NADP), reversible | Water + Nicotinamide adenine dinucleotide phosphate + Succinic semialdehyde <-> 2 proton + Nicotinamide adenine dinucleotide phosphate - reduced + Succinate | cytosol | 1.2.1.16 | g.213837.CDS.4460 | -
ACOAD1: acyl-CoA dehydrogenase (butanoyl-CoA) | crotonoyl-CoA(4-) + proton + Nicotinamide adenine dinucleotide - reduced <-> Butanoyl-CoA + Nicotinamide adenine dinucleotide | cytosol | 1.3.8.1 | g.213837.CDS.4607 or g.213837.CDS.3232 or g.213837.CDS.3225 or g.213837.CDS.472 or g.213837.CDS.4728 or g.213837.CDS.983 | -
ACOAD1fi: acyl-CoA dehydrogenase (butanoyl-CoA) | Butanoyl-CoA + Flavin adenine dinucleotide oxidized -> crotonoyl-CoA(4-) + Flavin adenine dinucleotide reduced | cytosol | - | g.213837.CDS.4086 | -

Genes: g.213837.CDS.1679, g.213837.CDS.1525, g.213837.CDS.1721, g.213837.CDS.4607, g.213837.CDS.3232, g.213837.CDS.3225, g.213837.CDS.472, g.213837.CDS.4728, g.213837.CDS.983, g.213837.CDS.4086, g.213837.CDS.2505, g.213837.CDS.2280, g.213837.CDS.2136, g.213837.CDS.2014, g.213837.CDS.2637, g.213837.CDS.1418, g.213837.CDS.3409, g.213837.CDS.4428, g.213837.CDS.4981, g.213837.CDS.4460